Gluconeogenesis in Sulfuricella denitrificans skB26

Genome GCF_000297055.2 (Betaproteobacteria); 2 of 6 orthologous groups present.

- PpsA, Phosphoenolpyruvate synthase/pyruvate phosphate dikinase (COG0574; EC 2.7.9.1;EC 2.7.9.2): SCD_RS13475 (WP_009207516.1, 930 aa)
  pyruvate + phosphate + ATP = phosphoenolpyruvate + AMP + diphosphate + H(+); pyruvate + ATP + H2O = phosphoenolpyruvate + AMP + phosphate + 2 H(+)
- SuhB, Archaeal fructose-1,6-bisphosphatase (COG0483; EC 3.1.3.11): SCD_RS06200 (WP_009205967.1, 264 aa), SCD_RS14060 (WP_009207397.1, 260 aa)
  beta-D-fructose 1,6-bisphosphate + H2O = beta-D-fructose 6-phosphate + phosphate
Not found in this genome: PckA (COG1866), PckG (COG1274), Fbp (COG0158), FbpC (COG3855)
